Carbohydrate-active enzymes of one genome, by CAZy family (locus or protein name [GenBank protein]).
Glycoside Hydrolases (GH) in 70 proteins; GlycosylTransferases (GT) in 55 proteins; Polysaccharide Lyases (PL) in 3 proteins; Carbohydrate Esterases (CE) in 14 proteins; Carbohydrate-Binding Modules (CBM) in 16 proteins

GH1
  D1013_00485 [AYN65962.1]
GH2
  D1013_15210 [AYN68630.1]
  D1013_04100 [AYN69599.1]
GH3
  D1013_02900 (BglX) [AYN66403.1]
  D1013_04630 [AYN66714.1]
  D1013_14375 [AYN68481.1]
  D1013_14225 [AYN68456.1]
GH5
  D1013_15275 [AYN68643.1]
GH10
  D1013_02475 [AYN66330.1]
GH13
  D1013_08290 [AYN69673.1]
  D1013_18325 [AYN69202.1]
  D1013_03875 [AYN66583.1]
  D1013_10175 [AYN67712.1]
  D1013_10830 [AYN67830.1]
  D1013_07575 [AYN67231.1]
GH15
  D1013_10525 [AYN67774.1]
GH16
  D1013_03415 [AYN69589.1]
GH20
  D1013_18540 [AYN69240.1]
  D1013_15640 [AYN68707.1]
  D1013_18525 [AYN69237.1]
GH23
  D1013_10650 [AYN67796.1]
GH23+CBM50+CBM50
  D1013_01100 [AYN69556.1]
GH28
  D1013_11390 [AYN69708.1]
  D1013_02445 [AYN66324.1]
  D1013_02420 [AYN66319.1]
GH29
  D1013_02880 [AYN66400.1]
  D1013_02885 [AYN66401.1]
GH29+CBM32
  D1013_02890 [AYN66402.1]
GH31
  D1013_02310 [AYN66298.1]
  D1013_07065 [AYN67143.1]
GH32
  D1013_18110 [AYN69160.1]
  D1013_04215 [AYN66643.1]
GH33
  D1013_15120 [AYN68612.1]
  D1013_13035 [AYN68235.1]
GH43
  D1013_04140 [AYN66629.1]
  D1013_02290 [AYN66294.1]
  D1013_02905 [AYN66404.1]
  D1013_04125 [AYN66627.1]
  D1013_02485 [AYN66332.1]
  D1013_04105 [AYN66623.1]
  D1013_09835 [AYN67645.1]
GH51
  D1013_02460 [AYN66327.1]
GH65
  D1013_18330 [AYN69203.1]
GH67
  D1013_02465 [AYN66328.1]
GH73+CBM50
  D1013_04735 [AYN66734.1]
GH78
  D1013_08595 [AYN67414.1]
  D1013_10040 [AYN67685.1]
GH79
  D1013_08510 [AYN67405.1]
GH88
  D1013_04955 [AYN66771.1]
GH92
  D1013_15165 [AYN68621.1]
  D1013_02615 [AYN66351.1]
GH99
  D1013_13780 [AYN68372.1]
GH105
  D1013_02315 [AYN66299.1]
  D1013_02300 [AYN66296.1]
  D1013_02390 [AYN66314.1]
  D1013_08600 [AYN67415.1]
GH106
  D1013_02305 [AYN66297.1]
  D1013_00790 [AYN66019.1]
GH109
  D1013_11995 [AYN68044.1]
GH113
  D1013_18155 [AYN69169.1]
GH140
  D1013_19125 [AYN69348.1]
GH144
  D1013_02910 [AYN66405.1]
  D1013_02915 [AYN66406.1]
GH171
  D1013_16865 [AYN69791.1]
GH177
  D1013_03530 [AYN66519.1]
  D1013_10195 [AYN67716.1]
GHnc
  D1013_00835 [AYN66028.1]
  D1013_02235 [AYN66284.1]
GT1
  D1013_00480 [AYN65961.1]
GT2
  D1013_17465 [AYN69040.1]
  D1013_15675 [AYN68714.1]
  D1013_19475 [AYN69409.1]
  D1013_18135 [AYN69165.1]
  D1013_19095 [AYN69342.1]
  D1013_15550 [AYN68691.1]
  D1013_18175 [AYN69173.1]
  D1013_18180 [AYN69174.1]
  D1013_15670 [AYN68713.1]
  D1013_15290 [AYN68646.1]
  D1013_04325 [AYN66662.1]
  D1013_04415 [AYN66679.1]
  D1013_14190 [AYN68449.1]
  D1013_12110 [AYN68064.1]
  D1013_10615 [AYN67789.1]
  D1013_10475 [AYN67766.1]
  D1013_13785 [AYN68373.1]
  D1013_13130 [AYN68251.1]
  D1013_11140 [AYN67890.1]
  D1013_12705 [AYN68171.1]
GT4
  D1013_04305 [AYN66658.1]
  D1013_04405 [AYN66677.1]
  D1013_04345 [AYN66666.1]
  D1013_04425 [AYN66681.1]
  D1013_01220 [AYN66096.1]
  D1013_04335 [AYN66664.1]
  D1013_04310 (WcaI) [AYN66659.1]
  D1013_04410 [AYN66678.1]
  D1013_04355 [AYN66668.1]
  D1013_14170 [AYN68445.1]
  D1013_14220 (BshA) [AYN68455.1]
  D1013_14180 [AYN68447.1]
GT5
  D1013_17100 [AYN68974.1]
  D1013_19880 (fragment) [AYN69477.1]
GT9
  D1013_01250 (fragment) [AYN66102.1]
GT19
  D1013_18025 [AYN69145.1]
GT20
  D1013_10520 [AYN69700.1]
GT26
  D1013_04400 [AYN69604.1]
  D1013_01190 [AYN66090.1]
GT28
  D1013_05770 (MurG) [AYN66914.1]
GT30
  D1013_03615 [AYN66534.1]
GT35
  D1013_07570 (GlgP) [AYN67230.1]
GT51
  D1013_01470 [AYN66142.1]
  D1013_06605 [AYN67060.1]
GT100
  D1013_15680 [AYN68715.1]
GT119
  D1013_17980 [AYN69136.1]
  D1013_05765 [AYN66913.1]
GT121
  D1013_14175 [AYN68446.1]
  D1013_01215 [AYN66095.1]
GTnc
  D1013_15270 [AYN68642.1]
  D1013_12145 [AYN68070.1]
  D1013_14165 [AYN68444.1]
  D1013_10085 [AYN67694.1]
  D1013_13220 [AYN68268.1]
PL8
  D1013_19905 [AYN69482.1]
PL35
  D1013_12275 [AYN68091.1]
PL38
  D1013_09485 [AYN67580.1]
CE4
  D1013_19065 [AYN69337.1]
CE7
  D1013_18815 [AYN69290.1]
CE8
  D1013_02410 [AYN66318.1]
CE9
  D1013_18530 [AYN69238.1]
CE11
  D1013_11845 [AYN68017.1]
CE12
  D1013_02415 [AYN69572.1]
CE12+CE12
  D1013_02325 [AYN66301.1]
CE14
  D1013_13475 (Bshb1) [AYN68316.1]
CE15
  D1013_04710 [AYN69612.1]
  D1013_15140 [AYN68616.1]
  D1013_13775 [AYN68371.1]
CE19
  D1013_04745 [AYN66736.1]
CE20
  D1013_02455 [AYN66326.1]
  D1013_08625 [AYN67420.1]
CBM6+CBM57
  D1013_07390 [AYN67199.1]
  D1013_14085 [AYN68431.1]
CBM38
  D1013_18595 [AYN69250.1]
CBM48+GH13
  D1013_07060 (GlgB) [AYN67142.1]
  D1013_09665 [AYN67612.1]
CBM50
  D1013_07115 [AYN67152.1]
CBM50+CBM50+CBM50+CBM50
  D1013_06790 [AYN67094.1]
CBM57
  D1013_15505 [AYN68683.1]
CBM96
  D1013_18555 [AYN69243.1]
CBM102
  D1013_03420 [AYN66498.1]
CBM108
  D1013_04750 [AYN66737.1]

This is Euzebyella marina RN62.